Organism: Solanum tuberosum
Source: PotatoCyc table of 20230103 (computationally predicted pathway/genome database)

Steps:
1. benzoate + UDP-α-D-glucose => benzoyl-β-D-glucopyranose + UDP (EC 2.4.1)
   enzyme: UDP-glucose: benzoate glucosyltransferase, encoded by Soltu.DM.06G002500, Soltu.DM.08G012560

Genes (2): Soltu.DM.06G002500, Soltu.DM.08G012560

This is the pathway benzoyl-β-D-glucopyranose biosynthesis

Identifier: PWY-7468
Synonyms: benzoyl-β-D-glucose biosynthesis
Pathway class: Phenylpropanoid Derivative Biosynthesis
Linked pathways: benzoate -> benzoate biosynthesis I (CoA-dependent, β-oxidative)
Evidence in the reference record: experimental
References: PMID 16995908, 22639586, 21876149, 21443624, 20835386, 10536024, 15148404, 20040536, 23532069, 23258535

Summary (from the reference record of this pathway):
Avenacins are triterpene glucosides which act as phytoalexins and allelopathic agents conferring resistance against soil-borne pathogens and influencing the development of close neighbors [PMID 10536024, 16995908]. The occurrence of the phytoalexic avenacins appears to be restricted to the genus Avena which is an expression of a highly specialized defense biochemistry. In general, triterpenes are valued compounds with a wide range of commercial applications and because of that in the focus of metabolic engineering. One of the major goals is to re-introduce lost traits of resistance into cultivated crops [PMID 22639586]. As a general rule genes in plant biochemical pathways, unlike bacterial biochemical pathways, have been regarded as unlinked. However, the avenacin biosynthesis appears to be carried out by an avenacin biosynthetic gene cluster which implies a high degree of coordination regarding avenacin synthesis, transport and sequestration, all of which must be precisely orchestrated in time and space between different cell organelles and compartments [PMID 21876149, 15148404, 21443624, 20040536]. The formation of benzoyl-β-D-glucopyranose (this pathway) as acyl-donor is critical for the biosynthesis of avenacin A-2 (see avenacin A-2 biosynthesis) and the other benzoate acylated avenacin, i.e. avenacin B-2. It has been demonstrated that the C-21 acylation of the avenacin skeleton is pivotal for the biological activity of this antimicrobial agent [PMID 20835386]. The glucosylation of benzoate is catalyzed by two glucosyltransferases, SAD10 (UGT74H5) and UGT74H6 which are capable to glucosylate both anthranilate and benzoate. SAD10 appears to be included in the avenacin biosynthetic gene cluster but UGT74H6, although catalyzing the same reaction, albeit with lower efficiency, may have other or additional biochemical functions in Avena [PMID 23258535]. Co-expression of three SAD gens, i.e. SAD9 (anthranilate N-methyltransferase), SAD10 (N-methylanthranilate glucosyltransferase) and SAD7 (des-acyl avenacin A acyltransferase) demonstrated that those SAD genes are involved in consecutive steps of the acylation of avenacin and that a loss of any of them resulted in enhanced disease susceptibility of the respective mutant [PMID 23532069].
